L-threonine biosynthesis in Bauldia litoralis

Class: Amino-acid biosynthesis. Proteins placed by automatic annotation (unreviewed entries).

Sub-pathway: L-threonine from L-aspartate
Step 1 of 5: aspartate kinase (EC 2.7.2.4). Genes: SAMN02982931_00770 (A0A1G6AKD6)
  L-aspartate + ATP = 4-phospho-L-aspartate + ADP [RHEA:23776]
Step 2 of 5: aspartate-semialdehyde dehydrogenase (EC 1.2.1.11). Genes: asd (SAMN02982931_00442, A0A1G6ACI1)
  L-aspartate 4-semialdehyde + phosphate + NADP(+) = 4-phospho-L-aspartate + NADPH + H(+) [RHEA:24284]
Step 4 of 5: homoserine kinase (EC 2.7.1.39). Genes: thrB (SAMN02982931_02134, A0A1G6C6X5)
  L-homoserine + ATP = O-phospho-L-homoserine + ADP + H(+) [RHEA:13985]
Step 5 of 5: threonine synthase (EC 4.2.3.1). Genes: SAMN02982931_02139 (A0A1G6C719)
  O-phospho-L-homoserine + H2O = L-threonine + phosphate [RHEA:10840]

Not placed at a step:
Other members. Genes: SAMN02982931_01185 (A0A1G6B3T6)
